A KEGG organism pathway
Organism: Glycine soja (wild soybean) (Eukaryotes > Plants > Eudicots > Pea family)
Derived from the reference map by orthology, which does not show that the pathway is active here.

Reactions:
* L-Tyrosine => L-Tyrosyl-tRNA(Tyr). ATP + L-Tyrosine + tRNA(Tyr) <=> AMP + Diphosphate + L-Tyrosyl-tRNA(Tyr) (R02918, EC 6.1.1.1). Catalysed by tyrosyl-tRNA synthetase: 114377406, 114384995, 114397131, 114420749.
* L-Alanine => L-Alanyl-tRNA. ATP + L-Alanine + tRNA(Ala) <=> AMP + Diphosphate + L-Alanyl-tRNA (R03038, EC 6.1.1.7). Catalysed by alanyl-tRNA synthetase: 114373979, 114408370, 114414394.
* L-Arginine => L-Arginyl-tRNA(Arg). ATP + L-Arginine + tRNA(Arg) <=> AMP + Diphosphate + L-Arginyl-tRNA(Arg) (R03646, EC 6.1.1.19). Catalysed by arginyl-tRNA synthetase: 114369233, 114407542, 114407552, 114418871.
* L-Asparagine => L-Asparaginyl-tRNA(Asn). ATP + L-Asparagine + tRNA(Asn) <=> AMP + Diphosphate + L-Asparaginyl-tRNA(Asn) (R03648, EC 6.1.1.22). Catalysed by asparaginyl-tRNA synthetase: 114390059, 114393942, 114406366, 114412167, 114413523, 114421130.
* L-Asparaginyl-tRNA(Asn) => L-Aspartyl-tRNA(Asn). L-Asparaginyl-tRNA(Asn) + L-Glutamate + Orthophosphate + ADP <=> L-Aspartyl-tRNA(Asn) + L-Glutamine + ATP + H2O (R04212, EC 6.3.5.6). Catalysed by aspartyl-tRNA(Asn)/glutamyl-tRNA(Gln) amidotransferase subunit A: 114423372; aspartyl-tRNA(Asn)/glutamyl-tRNA(Gln) amidotransferase subunit B: 114413673, 114421226; aspartyl-tRNA(Asn)/glutamyl-tRNA(Gln) amidotransferase subunit C: 114370539, 114403228.
* L-Cysteine => L-Cysteinyl-tRNA(Cys). ATP + L-Cysteine + tRNA(Cys) <=> AMP + Diphosphate + L-Cysteinyl-tRNA(Cys) (R03650, EC 6.1.1.16). Catalysed by cysteinyl-tRNA synthetase: 114372003, 114403209, 114408942, 114414959.
* L-Glutamine => Glutaminyl-tRNA. ATP + L-Glutamine + tRNA(Gln) <=> AMP + Diphosphate + Glutaminyl-tRNA (R03652, EC 6.1.1.18). Catalysed by glutaminyl-tRNA synthetase: 114371276, 114403146.
* Glutaminyl-tRNA => L-Glutamyl-tRNA(Gln). Glutaminyl-tRNA + L-Glutamate + Orthophosphate + ADP <=> L-Glutamyl-tRNA(Gln) + L-Glutamine + ATP + H2O (R03905, EC 6.3.5.7). Catalysed by aspartyl-tRNA(Asn)/glutamyl-tRNA(Gln) amidotransferase subunit A: 114423372; aspartyl-tRNA(Asn)/glutamyl-tRNA(Gln) amidotransferase subunit B: 114413673, 114421226; aspartyl-tRNA(Asn)/glutamyl-tRNA(Gln) amidotransferase subunit C: 114370539, 114403228.
* Glycine => Glycyl-tRNA(Gly). ATP + Glycine + tRNA(Gly) <=> AMP + Diphosphate + Glycyl-tRNA(Gly) (R03654, EC 6.1.1.14). Catalysed by glycyl-tRNA synthetase: 114423827; glycyl-tRNA synthetase: 114406505.
* L-Histidine => L-Histidyl-tRNA(His). ATP + L-Histidine + tRNA(His) <=> AMP + Diphosphate + L-Histidyl-tRNA(His) (R03655, EC 6.1.1.21). Catalysed by histidyl-tRNA synthetase: 114407100, 114413622, 114421196.
* L-Isoleucine => L-Isoleucyl-tRNA(Ile). ATP + L-Isoleucine + tRNA(Ile) <=> AMP + Diphosphate + L-Isoleucyl-tRNA(Ile) (R03656, EC 6.1.1.5). Catalysed by isoleucyl-tRNA synthetase: 114376340, 114379904, 114393157.
* L-Leucine => L-Leucyl-tRNA. ATP + L-Leucine + tRNA(Leu) <=> AMP + Diphosphate + L-Leucyl-tRNA (R03657, EC 6.1.1.4). Catalysed by leucyl-tRNA synthetase: 114374759, 114420195, 114423599.
* L-Lysine => L-Lysyl-tRNA. ATP + L-Lysine + tRNA(Lys) <=> AMP + Diphosphate + L-Lysyl-tRNA (R03658, EC 6.1.1.6). Catalysed by lysyl-tRNA synthetase, class II: 114372004, 114382430, 114394065, 114406494.
* L-Methionine => L-Methionyl-tRNA. ATP + L-Methionine + tRNA(Met) <=> AMP + Diphosphate + L-Methionyl-tRNA (R03659, EC 6.1.1.10). Catalysed by methionyl-tRNA synthetase: 114372592, 114378621, 114379793, 114381492, 114381499, 114403359.
* L-Methionyl-tRNA + 10-Formyltetrahydrofolate <=> Tetrahydrofolate + N-Formylmethionyl-tRNA (R03940, EC 2.1.2.9). Catalysed by methionyl-tRNA formyltransferase: 114411626.
* L-Phenylalanine => L-Phenylalanyl-tRNA(Phe). ATP + L-Phenylalanine + tRNA(Phe) <=> AMP + Diphosphate + L-Phenylalanyl-tRNA(Phe) (R03660, EC 6.1.1.20). Catalysed by phenylalanyl-tRNA synthetase alpha chain: 114374832, 114380566, 114385061, 114396631; phenylalanyl-tRNA synthetase beta chain: 114393818, 114411760.
* L-Proline => L-Prolyl-tRNA(Pro). ATP + L-Proline + tRNA(Pro) <=> AMP + Diphosphate + L-Prolyl-tRNA(Pro) (R03661, EC 6.1.1.15). Catalysed by prolyl-tRNA synthetase: 114368071, 114391262, 114400251, 114407478.
* L-Serine => L-Seryl-tRNA(Ser). ATP + L-Serine + tRNA(Ser) <=> AMP + Diphosphate + L-Seryl-tRNA(Ser) (R03662, EC 6.1.1.11). Catalysed by seryl-tRNA synthetase: 114372061, 114403300, 114409263.
* L-Threonine => L-Threonyl-tRNA(Thr). ATP + L-Threonine + tRNA(Thr) <=> AMP + Diphosphate + L-Threonyl-tRNA(Thr) (R03663, EC 6.1.1.3). Catalysed by threonyl-tRNA synthetase: 114380046, 114399477, 114410074.
* L-Tryptophan => L-Tryptophanyl-tRNA(Trp). ATP + L-Tryptophan + tRNA(Trp) <=> AMP + Diphosphate + L-Tryptophanyl-tRNA(Trp) (R03664, EC 6.1.1.2). Catalysed by tryptophanyl-tRNA synthetase: 114382387, 114406493, 114409141, 114415173.
* L-Valine => L-Valyl-tRNA(Val). ATP + L-Valine + tRNA(Val) <=> AMP + Diphosphate + L-Valyl-tRNA(Val) (R03665, EC 6.1.1.9). Catalysed by valyl-tRNA synthetase: 114369285, 114393018.
* L-Aspartate => L-Aspartyl-tRNA(Asp). tRNA(Asp) + L-Aspartate + ATP <=> L-Aspartyl-tRNA(Asp) + Diphosphate + AMP (R05577, EC 6.1.1.12). Catalysed by aspartyl-tRNA synthetase: 114413642, 114421205; aspartyl-tRNA synthetase: 114384933, 114393720.
* L-Glutamate => L-Glutamyl-tRNA(Glu). tRNA(Glu) + L-Glutamate + ATP <=> L-Glutamyl-tRNA(Glu) + Diphosphate + AMP (R05578, EC 6.1.1.17). Catalysed by glutamyl-tRNA synthetase: 114369670, 114402840, 114406413, 114418857.
* L-Serine => L-Seryl-tRNA(Sec). ATP + L-Serine + tRNA(Sec) <=> AMP + Diphosphate + L-Seryl-tRNA(Sec) (R08218, EC 6.1.1.11). Catalysed by seryl-tRNA synthetase: 114372061, 114403300, 114409263.

Other genes on the map:
* trnA-UGC (17675689): tRNA Ala [K14218]
* trnA-UGC (17675708): tRNA Ala [K14218]
* trnR-UCU (17675642): tRNA Arg [K14219]
* trnR-ACG (17675690): tRNA Arg [K14219]
* trnR-ACG (17675707): tRNA Arg [K14219]
* trnN-GUU (17675691): tRNA Asn [K14220]
* trnN-GUU (17675706): tRNA Asn [K14220]
* trnN(gtt) (38334426): tRNA Asn [K14220]
* trnD-GUC (17675630): tRNA Asp [K14221]
* trnD(gtc) (38334446): tRNA Asp [K14221]
* trnC-GCA (17675633): tRNA Cys [K14222]
* trnC(gca) (38334424): tRNA Cys [K14222]
* trnC(gca) (38334481): tRNA Cys [K14222]
* trnQ-UUG (17675646): tRNA Gln [K14223]
* trnQ(ttg) (38334442): tRNA Gln [K14223]
* trnE-UUC (17675628): tRNA Glu [K14224]
* trnE(ttc) (38334501): tRNA Glu [K14224]
* trnG-GCC (17675621): tRNA Gly [K14225]
* trnG-UCC (17675643): tRNA Gly [K14225]
* trnG(gcc) (38334443): tRNA Gly [K14225]
* trnH-GUG (17675597): tRNA His [K14226]
* trnH(gtg) (38334479): tRNA His [K14226]
* trnI-GAU (17675688): tRNA Ile [K14227]
* trnI-GAU (17675709): tRNA Ile [K14227]
* trnL-CAA (17675683): tRNA Leu [K14228]
* trnL-UAG (17675702): tRNA Leu [K14228]
* trnL-CAA (17675714): tRNA Leu [K14228]
* trnK-UUU (17675600): tRNA Lys [K14229]
* trnK(ttt) (38334439): tRNA Lys [K14229]
* trnM-CAU (17675605): tRNA Met [K14230]
* trnfM-CAU (17675620): tRNA Met [K14230]
* trnI-CAU (17675681): tRNA Met [K14230]
* trnI-CAU (17675716): tRNA Met [K14230]
* trnM(cat) (38334450): tRNA Met [K14230]
* trnM(cat) (38334461): tRNA Met [K14230]
* trnM(cat) (38334464): tRNA Met [K14230]
* trnM(cat) (38334500): tRNA Met [K14230]
* trnM(cat) (38334503): tRNA Met [K14230]
* trnM(cat) (38334512): tRNA Met [K14230]
* trnF-GAA (17675610): tRNA Phe [K14231]
* trnF(gaa) (38334413): tRNA Phe [K14231]
* trnP-UGG (17675659): tRNA Pro [K14232]
* trnP(tgg) (38334414): tRNA Pro [K14232]
* trnS-GGA (17675615): tRNA Ser [K14233]
* trnS-GCU (17675622): tRNA Ser [K14233]
* trnS-UGA (17675624): tRNA Ser [K14233]
* trnS(gct) (38334412): tRNA Ser [K14233]
* trnT-UGU (17675612): tRNA Thr [K14234]
* trnT-GGU (17675627): tRNA Thr [K14234]
* trnW-CCA (17675658): tRNA Trp [K14235]
* trnW(cca) (38334487): tRNA Trp [K14235]
* trnY-GUA (17675629): tRNA Tyr [K14236]
* trnY(gta) (38334427): tRNA Tyr [K14236]
* trnV-GAC (17675687): tRNA Val [K14237]
* trnV-GAC (17675710): tRNA Val [K14237]

Name of this pathway: Aminoacyl-tRNA biosynthesis - Glycine soja (wild soybean)
KEGG pathway gsj00970
Class: Genetic Information Processing > Translation
